LPS lipid A biosynthesis in Corynebacterium pyruviciproducens ATCC BAA-1742

Class: Bacterial outer membrane biogenesis. Proteins placed by automatic annotation (unreviewed entries).

Member: glucosamine-1-phosphate N-acetyltransferase (EC 2.3.1.157); UDP-N-acetylglucosamine diphosphorylase (EC 2.7.7.23). Genes: glmU (HMPREF1219_00103, S2Z902)
  alpha-D-glucosamine 1-phosphate + acetyl-CoA = N-acetyl-alpha-D-glucosamine 1-phosphate + CoA + H(+) [RHEA:13725]
  N-acetyl-alpha-D-glucosamine 1-phosphate + UTP + H(+) = UDP-N-acetyl-alpha-D-glucosamine + diphosphate [RHEA:13509]
